MapMan bin: Chromatin organisation > histone chaperone activities > CAF1 histone chaperone complex > component CAF1c/MSI
Species: Oryza sativa Kitaake
Database: MapMan bin assignment (PLAZA 5.0)
Identifier: 12.2.1.3
Parent bin: Chromatin organisation > histone chaperone activities > CAF1 histone chaperone complex

Genes assigned to this bin (3):
- OsKitaake01g298500
- OsKitaake09g181500
- OsKitaake03g267500
